KDO(2)-lipid A biosynthesis in Mesocricetibacter intestinalis

Class: Glycolipid biosynthesis. Proteins placed by automatic annotation (unreviewed entries).

Sub-pathway: KDO(2)-lipid A from CMP-3-deoxy-D-manno-octulosonate and lipid IV(A)
Step 4 of 4: acyl-Kdo2-lipid IVA acyltransferase (EC 2.3.1.243). Genes: lpxM (EDC45_1635, A0A4V3D9N4)
  an alpha-Kdo-(2->4)-alpha-Kdo-(2->6)-(acyl)-lipid IVA + a fatty acyl-[ACP] = an alpha-Kdo-(2->4)-alpha-Kdo-(2->6)-lipid A + holo-[ACP] [RHEA:69400]

Not placed at a step:
Other members. Genes: acpP (EDC45_0124, A0A4R6VC43)
